A KEGG organism pathway
Organism: Sedimentisphaera cyanobacteriorum L21-RPul-D3 (Prokaryotes > Bacteria > Planctomycetota > Sedimentisphaera)
Projected from a reference pathway through KEGG orthologs, so not all of it need apply to this organism.

Reactions:
L-Tyrosine => L-Tyrosyl-tRNA(Tyr). ATP + L-Tyrosine + tRNA(Tyr) <=> AMP + Diphosphate + L-Tyrosyl-tRNA(Tyr) (R02918, EC 6.1.1.1). Catalysed by tyrosyl-tRNA synthetase: tyrS (L21SP3_00123).
L-Alanine => L-Alanyl-tRNA. ATP + L-Alanine + tRNA(Ala) <=> AMP + Diphosphate + L-Alanyl-tRNA (R03038, EC 6.1.1.7). Catalysed by alanyl-tRNA synthetase: alaS (L21SP3_00640).
L-Arginine => L-Arginyl-tRNA(Arg). ATP + L-Arginine + tRNA(Arg) <=> AMP + Diphosphate + L-Arginyl-tRNA(Arg) (R03646, EC 6.1.1.19). Catalysed by arginyl-tRNA synthetase: argS (L21SP3_01951).
L-Asparaginyl-tRNA(Asn) => L-Aspartyl-tRNA(Asn). L-Asparaginyl-tRNA(Asn) + L-Glutamate + Orthophosphate + ADP <=> L-Aspartyl-tRNA(Asn) + L-Glutamine + ATP + H2O (R04212, EC 6.3.5.6). Catalysed by aspartyl-tRNA(Asn)/glutamyl-tRNA(Gln) amidotransferase subunit B: gatB (L21SP3_01416); aspartyl-tRNA(Asn)/glutamyl-tRNA(Gln) amidotransferase subunit C: gatC (L21SP3_01526).
L-Cysteine => L-Cysteinyl-tRNA(Cys). ATP + L-Cysteine + tRNA(Cys) <=> AMP + Diphosphate + L-Cysteinyl-tRNA(Cys) (R03650, EC 6.1.1.16). Catalysed by cysteinyl-tRNA synthetase: cysS (L21SP3_01644).
L-Glutamate => L-Glutamyl-tRNA(Gln). ATP + L-Glutamate + tRNA(Gln) <=> AMP + Diphosphate + L-Glutamyl-tRNA(Gln) (R03651, EC 6.1.1.24). Catalysed by nondiscriminating glutamyl-tRNA synthetase: gltX (L21SP3_01764).
L-Glutamine => Glutaminyl-tRNA. ATP + L-Glutamine + tRNA(Gln) <=> AMP + Diphosphate + Glutaminyl-tRNA (R03652, EC 6.1.1.18). Catalysed by glutaminyl-tRNA synthetase: glnS (L21SP3_01458).
Glutaminyl-tRNA => L-Glutamyl-tRNA(Gln). Glutaminyl-tRNA + L-Glutamate + Orthophosphate + ADP <=> L-Glutamyl-tRNA(Gln) + L-Glutamine + ATP + H2O (R03905, EC 6.3.5.7). Catalysed by aspartyl-tRNA(Asn)/glutamyl-tRNA(Gln) amidotransferase subunit B: gatB; aspartyl-tRNA(Asn)/glutamyl-tRNA(Gln) amidotransferase subunit C: gatC.
Glycine => Glycyl-tRNA(Gly). ATP + Glycine + tRNA(Gly) <=> AMP + Diphosphate + Glycyl-tRNA(Gly) (R03654, EC 6.1.1.14). Catalysed by glycyl-tRNA synthetase: glyQS (L21SP3_00274).
L-Histidine => L-Histidyl-tRNA(His). ATP + L-Histidine + tRNA(His) <=> AMP + Diphosphate + L-Histidyl-tRNA(His) (R03655, EC 6.1.1.21). Catalysed by histidyl-tRNA synthetase: hisS (L21SP3_00082).
L-Isoleucine => L-Isoleucyl-tRNA(Ile). ATP + L-Isoleucine + tRNA(Ile) <=> AMP + Diphosphate + L-Isoleucyl-tRNA(Ile) (R03656, EC 6.1.1.5). Catalysed by isoleucyl-tRNA synthetase: ileS (L21SP3_00595).
L-Leucine => L-Leucyl-tRNA. ATP + L-Leucine + tRNA(Leu) <=> AMP + Diphosphate + L-Leucyl-tRNA (R03657, EC 6.1.1.4). Catalysed by leucyl-tRNA synthetase: leuS (L21SP3_01420).
L-Lysine => L-Lysyl-tRNA. ATP + L-Lysine + tRNA(Lys) <=> AMP + Diphosphate + L-Lysyl-tRNA (R03658, EC 6.1.1.6). Catalysed by lysyl-tRNA synthetase, class II: lysS (L21SP3_00275).
L-Methionine => L-Methionyl-tRNA. ATP + L-Methionine + tRNA(Met) <=> AMP + Diphosphate + L-Methionyl-tRNA (R03659, EC 6.1.1.10). Catalysed by methionyl-tRNA synthetase: metG (L21SP3_00271).
L-Methionyl-tRNA + 10-Formyltetrahydrofolate <=> Tetrahydrofolate + N-Formylmethionyl-tRNA (R03940, EC 2.1.2.9). Catalysed by methionyl-tRNA formyltransferase: fmt (L21SP3_02341).
L-Phenylalanine => L-Phenylalanyl-tRNA(Phe). ATP + L-Phenylalanine + tRNA(Phe) <=> AMP + Diphosphate + L-Phenylalanyl-tRNA(Phe) (R03660, EC 6.1.1.20). Catalysed by phenylalanyl-tRNA synthetase alpha chain: pheS (L21SP3_01160); phenylalanyl-tRNA synthetase beta chain: pheT (L21SP3_01457).
L-Proline => L-Prolyl-tRNA(Pro). ATP + L-Proline + tRNA(Pro) <=> AMP + Diphosphate + L-Prolyl-tRNA(Pro) (R03661, EC 6.1.1.15). Catalysed by prolyl-tRNA synthetase: proS (L21SP3_00363).
L-Serine => L-Seryl-tRNA(Ser). ATP + L-Serine + tRNA(Ser) <=> AMP + Diphosphate + L-Seryl-tRNA(Ser) (R03662, EC 6.1.1.11). Catalysed by seryl-tRNA synthetase: serS (L21SP3_01961).
L-Threonine => L-Threonyl-tRNA(Thr). ATP + L-Threonine + tRNA(Thr) <=> AMP + Diphosphate + L-Threonyl-tRNA(Thr) (R03663, EC 6.1.1.3). Catalysed by threonyl-tRNA synthetase: thrS (L21SP3_01465).
L-Tryptophan => L-Tryptophanyl-tRNA(Trp). ATP + L-Tryptophan + tRNA(Trp) <=> AMP + Diphosphate + L-Tryptophanyl-tRNA(Trp) (R03664, EC 6.1.1.2). Catalysed by tryptophanyl-tRNA synthetase: trpS (L21SP3_00799).
L-Valine => L-Valyl-tRNA(Val). ATP + L-Valine + tRNA(Val) <=> AMP + Diphosphate + L-Valyl-tRNA(Val) (R03665, EC 6.1.1.9). Catalysed by valyl-tRNA synthetase: valS (L21SP3_01893).
L-Aspartate => L-Aspartyl-tRNA(Asp). tRNA(Asp) + L-Aspartate + ATP <=> L-Aspartyl-tRNA(Asp) + Diphosphate + AMP (R05577, EC 6.1.1.12). Catalysed by aspartyl-tRNA synthetase: aspS (L21SP3_00021).
L-Glutamate => L-Glutamyl-tRNA(Glu). tRNA(Glu) + L-Glutamate + ATP <=> L-Glutamyl-tRNA(Glu) + Diphosphate + AMP (R05578, EC 6.1.1.17, 6.1.1.24). Catalysed by glutamyl-tRNA synthetase: gltX.
L-Serine => L-Seryl-tRNA(Sec). ATP + L-Serine + tRNA(Sec) <=> AMP + Diphosphate + L-Seryl-tRNA(Sec) (R08218, EC 6.1.1.11). Catalysed by seryl-tRNA synthetase: serS.

Other genes on the map:
L21SP3_00246: tRNA-Ala [K14218]
L21SP3_01395: tRNA-Ala [K14218]
L21SP3_01621: tRNA-Ala [K14218]
L21SP3_00900: tRNA-Arg [K14219]
L21SP3_00996: tRNA-Arg [K14219]
L21SP3_01593: tRNA-Arg [K14219]
L21SP3_01859: tRNA-Arg [K14219]
L21SP3_01708: tRNA-Asn [K14220]
L21SP3_00282: tRNA-Asp [K14221]
L21SP3_00283: tRNA-Asp [K14221]
L21SP3_00356: tRNA-Cys [K14222]
L21SP3_00411: tRNA-Gln [K14223]
L21SP3_00438: tRNA-Gln [K14223]
L21SP3_00809: tRNA-Glu [K14224]
L21SP3_01885: tRNA-Glu [K14224]
L21SP3_00509: tRNA-Gly [K14225]
L21SP3_00901: tRNA-Gly [K14225]
L21SP3_01984: tRNA-Gly [K14225]
L21SP3_00639: tRNA-His [K14226]
L21SP3_00247: tRNA-Ile [K14227]
L21SP3_01620: tRNA-Ile [K14227]
L21SP3_00226: tRNA-Ser [K14228]
L21SP3_00606: tRNA-Leu [K14228]
L21SP3_01078: tRNA-Leu [K14228]
L21SP3_01584: tRNA-Leu [K14228]
L21SP3_02331: tRNA-Leu [K14228]
L21SP3_01452: tRNA-Lys [K14229]
L21SP3_02324: tRNA-Lys [K14229]
L21SP3_00355: tRNA-Met [K14230]
L21SP3_00810: tRNA-Met [K14230]
L21SP3_01208: tRNA-Met [K14230]
L21SP3_02317: tRNA-Phe [K14231]
L21SP3_01610: tRNA-Pro [K14232]
L21SP3_01913: tRNA-Pro [K14232]
L21SP3_02147: tRNA-Pro [K14232]
L21SP3_00301: tRNA-Ser [K14233]
L21SP3_00651: tRNA-Ser [K14233]
L21SP3_01858: tRNA-Ser [K14233]
L21SP3_00841: tRNA-Thr [K14234]
L21SP3_01540: tRNA-Thr [K14234]
L21SP3_02133: tRNA-Thr [K14234]
L21SP3_02136: tRNA-Trp [K14235]
L21SP3_00354: tRNA-Tyr [K14236]
L21SP3_00806: tRNA-Val [K14237]
L21SP3_01985: tRNA-Val [K14237]

This pathway is Aminoacyl-tRNA biosynthesis - Sedimentisphaera cyanobacteriorum L21-RPul-D3.
KEGG pathway pbu00970
Class: Genetic Information Processing > Translation
